Methionine biosynthesis in Nanchangia anserum C64

Genome GCF_015240065.1 (Actinomycetota); 5 of 10 orthologous groups present.

- ThrA, Homoserine dehydrogenase (COG0460; EC 1.1.1.3): H8R18_RS02050 (WP_191072143.1, 430 aa)
- MET2, Homoserine O-acetyltransferase (COG2021; EC 2.3.1.31): H8R18_RS00990 (WP_191071839.1, 377 aa)
- MET17, O-acetylhomoserine sulfhydrylase (COG2873; EC 2.5.1.49): H8R18_RS00995 (WP_191071840.1, 427 aa)
- MetE, Methionine synthase II (cobalamin-independent) (COG0620; EC 2.1.1.14): H8R18_RS00120 (WP_191071686.1, 396 aa)
- MetK, S-adenosylmethionine synthetase (COG0192; EC 2.5.1.6): H8R18_RS08165 (WP_191071536.1, 402 aa)
Not found in this genome: MetA (COG1897), MetC (COG0626), MetH1 (COG0646), MetH2 (COG1410), MetK2 (COG1812)
